Organism: Anas zonorhyncha. Proteins placed by automatic annotation (unreviewed entries).

Member: deoxyhypusine monooxygenase (EC 1.14.99.29). Genes: DOHH (A0A8B9UEP1)
  [eIF5A protein]-deoxyhypusine + AH2 + O2 = [eIF5A protein]-hypusine + A + H2O [RHEA:14101]

Pathway: eIF5A hypusination (protein modification) in Anas zonorhyncha.
